Organism: Elaphomyces granulatus. Proteins placed by automatic annotation (unreviewed entries).

Member: glycine hydroxymethyltransferase (EC 2.1.2.1). Genes: Egran_07168 (A0A232LLR7), Egran_05185 (A0A232LSD8)
  (6R)-5,10-methylene-5,6,7,8-tetrahydrofolate + glycine + H2O = (6S)-5,6,7,8-tetrahydrofolate + L-serine [RHEA:15481]
Member: formate--tetrahydrofolate ligase (EC 6.3.4.3). Genes: Egran_00681 (A0A232M5E0)
  (6S)-5,6,7,8-tetrahydrofolate + formate + ATP = (6R)-10-formyltetrahydrofolate + ADP + phosphate [RHEA:20221]
Other members. Genes: Egran_00509 (A0A232M5M2), Egran_00432 (A0A232M5Z8)

Pathway: tetrahydrofolate interconversion (one-carbon metabolism) in Elaphomyces granulatus.
